Target: Pkd2l2
Organism: Mus musculus (translated from human by orthology)
Evidence: text mining, prediction, high-throughput screens or automatic expansion of pathway diagrams; not curated as such by hand
Identifier: Q9JLG4
Protein name: Polycystin-2-like protein 2

Text-mined or predicted regulation:
1. Transcription factors without a cited paper, each regulates transcription of Pkd2l2: E2f4, Ets1, Foxa1, Gata3, Sox2, Stat1, Tfap2c [PAZAR, DoRothEA confidence D]; Esr1 [JASPAR, PAZAR, DoRothEA confidence C]; Gata2 [ENCODE-proximal, PAZAR, DoRothEA confidence D]